Lipopolysaccharide biosynthesis in Leuconostoc litchii

Class: Bacterial outer membrane biogenesis. Proteins placed by automatic annotation (unreviewed entries).

Member: 3-deoxy-8-phosphooctulonate synthase (EC 2.5.1.55). Genes: ESZ47_03130 (A0A6P2CPV1)
  D-arabinose 5-phosphate + phosphoenolpyruvate + H2O = 3-deoxy-alpha-D-manno-2-octulosonate-8-phosphate + phosphate [RHEA:14053]
